Pathway: Valine, leucine and isoleucine biosynthesis - Allosaccharopolyspora coralli
KEGG pathway sace00290
Organism: Allosaccharopolyspora coralli (Prokaryotes > Bacteria > Actinomycetota > Allosaccharopolyspora)
Genes are placed on KEGG's reference pathway by orthology. The organism may not use every step.
Class: Metabolism > Amino acid metabolism

Valine/isoleucine biosynthesis, pyruvate => valine / 2-oxobutanoate => isoleucine (module M00019, complete in this genome)
(1) Pyruvate => (S)-2-Acetolactate. (S)-2-Acetolactate + CO2 <=> 2 Pyruvate (R00226, EC 2.2.1.6). Catalysed by acetolactate synthase I/II/III large subunit: GIY23_17670; acetolactate synthase I/III small subunit: ilvN (GIY23_17665).
(2) (S)-2-Acetolactate <=> 3-Hydroxy-3-methyl-2-oxobutanoic acid (R05071, EC 1.1.1.86). Catalysed by ketol-acid reductoisomerase: ilvC (GIY23_17660).
(3) 3-Hydroxy-3-methyl-2-oxobutanoic acid <=> (R)-2,3-Dihydroxy-3-methylbutanoate. (R)-2,3-Dihydroxy-3-methylbutanoate + NADP+ <=> 3-Hydroxy-3-methyl-2-oxobutanoic acid + NADPH + H+ (R04440, EC 1.1.1.86). Catalysed by ketol-acid reductoisomerase: ilvC.
Alternative to steps 2-3: (S)-2-Acetolactate => (R)-2,3-Dihydroxy-3-methylbutanoate. (R)-2,3-Dihydroxy-3-methylbutanoate + NADP+ <=> (S)-2-Acetolactate + NADPH + H+ (R04439, EC 1.1.1.86). Catalysed by ketol-acid reductoisomerase: ilvC.
(4) (R)-2,3-Dihydroxy-3-methylbutanoate => 3-Methyl-2-oxobutanoic acid. (R)-2,3-Dihydroxy-3-methylbutanoate <=> 3-Methyl-2-oxobutanoic acid + H2O (R04441, EC 4.2.1.9). Catalysed by dihydroxy-acid dehydratase: ilvD (GIY23_05610), ilvD (GIY23_17680).
(5) 3-Methyl-2-oxobutanoic acid => L-Valine. L-Valine + 2-Oxoglutarate <=> 3-Methyl-2-oxobutanoic acid + L-Glutamate (R01214, EC 2.6.1.42). Catalysed by branched-chain amino acid aminotransferase: GIY23_07530.
(6) New starting compound: 2-Oxobutanoate => (S)-2-Aceto-2-hydroxybutanoate. Pyruvate + 2-Oxobutanoate <=> (S)-2-Aceto-2-hydroxybutanoate + CO2 (R08648, EC 2.2.1.6). Catalysed by acetolactate synthase I/II/III large subunit: GIY23_17670; acetolactate synthase I/III small subunit: ilvN.
(7) (S)-2-Aceto-2-hydroxybutanoate <=> (R)-3-Hydroxy-3-methyl-2-oxopentanoate (R05069, EC 1.1.1.86). Catalysed by ketol-acid reductoisomerase: ilvC.
(8) (R)-3-Hydroxy-3-methyl-2-oxopentanoate <=> (R)-2,3-Dihydroxy-3-methylpentanoate. (R)-2,3-Dihydroxy-3-methylpentanoate + NADP+ <=> (R)-3-Hydroxy-3-methyl-2-oxopentanoate + NADPH + H+ (R05068, EC 1.1.1.86). Catalysed by ketol-acid reductoisomerase: ilvC.
(9) (R)-2,3-Dihydroxy-3-methylpentanoate => (S)-3-Methyl-2-oxopentanoic acid. (R)-2,3-Dihydroxy-3-methylpentanoate <=> (S)-3-Methyl-2-oxopentanoic acid + H2O (R05070, EC 4.2.1.9). Catalysed by dihydroxy-acid dehydratase: ilvD.
(10) (S)-3-Methyl-2-oxopentanoic acid => L-Isoleucine. L-Isoleucine + 2-Oxoglutarate <=> (S)-3-Methyl-2-oxopentanoic acid + L-Glutamate (R02199, EC 2.6.1.42). Catalysed by branched-chain amino acid aminotransferase: GIY23_07530.

Leucine biosynthesis, 2-oxoisovalerate => 2-oxoisocaproate (module M00432, complete in this genome)
(1) 3-Methyl-2-oxobutanoic acid + Acetyl-CoA => alpha-Isopropylmalate. alpha-Isopropylmalate + CoA <=> Acetyl-CoA + 3-Methyl-2-oxobutanoic acid + H2O (R01213, EC 2.3.3.13). Catalysed by 2-isopropylmalate synthase: leuA (GIY23_01155), GIY23_17640.
(2) alpha-Isopropylmalate <=> (2R,3S)-3-Isopropylmalate. alpha-Isopropylmalate <=> 2-Isopropylmaleate + H2O (R03968, EC 4.2.1.33). Catalysed by 3-isopropylmalate/(R)-2-methylmalate dehydratase large subunit: leuC (GIY23_17595); 3-isopropylmalate/(R)-2-methylmalate dehydratase small subunit: leuD (GIY23_17590). Then: (2R,3S)-3-Isopropylmalate <=> 2-Isopropylmaleate + H2O (R04001, EC 4.2.1.33). Catalysed by 3-isopropylmalate/(R)-2-methylmalate dehydratase large subunit: leuC; 3-isopropylmalate/(R)-2-methylmalate dehydratase small subunit: leuD.
(3) (2R,3S)-3-Isopropylmalate => 4-Methyl-2-oxopentanoate. (2R,3S)-3-Isopropylmalate + NAD+ <=> (2S)-2-Isopropyl-3-oxosuccinate + NADH + H+ (R04426, EC 1.1.1.85). Catalysed by 3-isopropylmalate dehydrogenase: GIY23_17645. Then: 4-Methyl-2-oxopentanoate + CO2 <=> (2S)-2-Isopropyl-3-oxosuccinate (R01652). Non-enzymatic.

Isoleucine biosynthesis, pyruvate => 2-oxobutanoate (module M00535, partly present)
(1) Pyruvate => (R)-2-Methylmalate. Reaction R07399. No gene is listed for this step.
(2) (R)-2-Methylmalate => 2-Methylmaleate. (R)-2-Methylmalate <=> 2-Methylmaleate + H2O (R03896, EC 4.2.1.35). Catalysed by 3-isopropylmalate/(R)-2-methylmalate dehydratase large subunit: leuC; 3-isopropylmalate/(R)-2-methylmalate dehydratase small subunit: leuD.
(3) 2-Methylmaleate => D-erythro-3-Methylmalate. 2-Methylmaleate + H2O <=> D-erythro-3-Methylmalate (R03898, EC 4.2.1.35). Catalysed by 3-isopropylmalate/(R)-2-methylmalate dehydratase large subunit: leuC; 3-isopropylmalate/(R)-2-methylmalate dehydratase small subunit: leuD.
(4) D-erythro-3-Methylmalate => 2-Oxobutanoate. 2-Oxobutanoate + CO2 + NADH + H+ <=> D-erythro-3-Methylmalate + NAD+ (R00994, EC 1.1.1.85). Catalysed by 3-isopropylmalate dehydrogenase: GIY23_17645.

Further reactions
L-Threonine => 2-Oxobutanoate. L-Threonine <=> 2-Oxobutanoate + Ammonia (R00996, EC 4.3.1.19). Catalysed by threonine dehydratase: GIY23_03810.
L-Leucine <=> 4-Methyl-2-oxopentanoate. L-Leucine + 2-Oxoglutarate <=> 4-Methyl-2-oxopentanoate + L-Glutamate (R01090, EC 2.6.1.42). Catalysed by branched-chain amino acid aminotransferase: GIY23_07530.

Modules complete in this genome
Valine/isoleucine biosynthesis, pyruvate => valine / 2-oxobutanoate => isoleucine (M00019)
Isoleucine biosynthesis, threonine => 2-oxobutanoate => isoleucine (M00570)
Leucine biosynthesis, 2-oxoisovalerate => 2-oxoisocaproate (M00432)
